# Protein export - Deinococcus grandis
KEGG pathway dga03060
Organism: Deinococcus grandis (Prokaryotes > Bacteria > Deinococcota > Deinococcus)
The steps and any description are KEGG's general ones. This genome's genes are matched to them by orthology.
Class: Genetic Information Processing > Folding, sorting and degradation

## Genes
  secY (DEGR_25290): protein translocase subunit SecY [K03076]
  secE (DEGR_06660): protein translocase subunit SecE [K03073]
  secG (DEGR_16940): preprotein translocase subunit SecG [K03075]
  DEGR_14650: protein translocase subunit SecDF [K12257]
  yidC (DEGR_09840): membrane protein insertase YidC [K03217]
  secA (DEGR_18020): protein translocase subunit SecA [K03070; EC 7.4.2.8]
  ffh (DEGR_17880): signal recognition particle protein [K03106; EC 3.6.5.4]
  ftsY (DEGR_12380): signal recognition particle receptor FtsY [K03110]
  DEGR_06310: hypothetical protein [K03116]
  DEGR_13910: hypothetical protein [K03116]
  tatC (DEGR_06320): Sec-independent protein translocase protein TatC [K03118]
  DEGR_05510: signal peptidase I [K03100; EC 3.4.21.89]
  DEGR_08790: signal peptidase I [K03100; EC 3.4.21.89]
  DEGR_14870: signal peptidase I [K03100; EC 3.4.21.89]
  lspA_1 (DEGR_00760): lipoprotein signal peptidase [K03101; EC 3.4.23.36]
  lspA_2 (DEGR_37920): lipoprotein signal peptidase [K03101; EC 3.4.23.36]
  lspA_3 (DEGR_38870): lipoprotein signal peptidase [K03101; EC 3.4.23.36]
